Organism: Sorghum bicolor
Source: MapMan bin assignment (PLAZA 5.0)

Alpha chain (2):
LOC8068084, LOC8086010

Beta chain (1):
LOC110433903

MapMan bin: Lipid metabolism > fatty acid biosynthesis > citrate shuttle > ATP-dependent citrate lyase heterodimer
Identifier: 5.1.1.2
Parent bin: Lipid metabolism > fatty acid biosynthesis > citrate shuttle
Child terms with annotated genes: Lipid metabolism > fatty acid biosynthesis > citrate shuttle > ATP-dependent citrate lyase heterodimer > alpha chain (2); Lipid metabolism > fatty acid biosynthesis > citrate shuttle > ATP-dependent citrate lyase heterodimer > beta chain (1)
